D-myo-inositol (1,4,5)-trisphosphate degradation

Organism: Tarenaya hassleriana
Source: SpiderflowerCyc enzyme list, placed on PMN pathways by enzyme name (computationally predicted pathway/genome database)

Reaction steps:
1. H2O + D-myo-inositol (1,4,5)-trisphosphate => D-myo-inositol (1,4)-bisphosphate + phosphate (EC 3.1.3.56; 3.1.3.56-RXN)
   enzyme: Ins(1,4,5)P3 5-phosphatase, encoded by LOC104812837, LOC104800930, LOC104804266, LOC104827745, LOC104806771
2. D-myo-inositol (1,4)-bisphosphate + H2O => phosphate + 1D-myo-inositol 4-monophosphate (EC 3.1.3.57; 3.1.3.57-RXN)
   enzyme: inositol 1,4-bisphosphate 1-phosphatase, encoded by LOC104818427, LOC104819342, LOC104800114
3. 1D-myo-inositol 4-monophosphate + H2O => myo-inositol + phosphate (EC 3.1.3.25; RXN-10952)
   no enzyme is linked to this step in the database

Genes (8): LOC104812837, LOC104800930, LOC104804266, LOC104827745, LOC104806771, LOC104818427, LOC104819342, LOC104800114

Identifier: PWY-6363
Pathway class: Cyclitol Degradation
Linked pathways: myo-inositol -> 3-phosphoinositide biosynthesis -> D-myo-inositol (1,4,5)-trisphosphate biosynthesis; D-myo-inositol (1,4,5)-trisphosphate -> D-myo-inositol (1,4,5)-trisphosphate biosynthesis
Evidence in the reference record: computational

Summary (from the reference record of this pathway):
Summary from MetaCyc: D-myo-inositol (1,4,5)-trisphosphate is a secondary messenger molecule used in signal transduction and lipid signaling in eukaryotic cells. It mediates the biological response of a large number of hormones and neurotransmitters in target cells by regulating calcium release from intracellular stores. D-myo-inositol (1,4,5)-trisphosphate is synthesized by hydrolysis of phosphatidylinositol 4,5-bisphosphate (PIP2), a phospholipid that is located in the plasma membrane, by the action of phospholipase C, as described in D-myo-inositol (1,4,5)-trisphosphate biosynthesis. Once formed, the levels of D-myo-inositol (1,4,5)-trisphosphate are tightly regulated by two mechanisms. In the first mechanism, which is described in this pathway, the compound is dephosphorylated in three successive steps, via D-myo-inositol (1,4)-bisphosphate and 1D-myo-inositol 4-monophosphate [PMID 6285891, 6095097], providing myo-inositol that can be recycled to the plasma membrane as posphatidylinositol. In the second mechanism, D-myo-inositol (1,4,5)-trisphosphate is phosphorylated further to generate additional phosphoinositol compounds, many of which play key roles in various cellular processes (see D-myo-inositol (1,3,4)-trisphosphate biosynthesis).
